Organism: Solanum tuberosum
Source: MapMan bin assignment (PLAZA 5.0)

Genes assigned to this bin (1):
- PGSC0003DMG401008792

MapMan bin: Protein biosynthesis > organelle machinery > mitochondrial ribosome > large ribosomal subunit proteome > component mtRPL2-N-terminal
Identifier: 17.7.1.1.2
Parent bin: Protein biosynthesis > organelle machinery > mitochondrial ribosome > large ribosomal subunit proteome
